Biotin biosynthesis in Sphingopyxis indica

Class: Cofactor biosynthesis. Proteins placed by automatic annotation (unreviewed entries).

Sub-pathway: 7,8-diaminononanoate from 8-amino-7-oxononanoate (SAM route)
Step 1 of 1: adenosylmethionine--8-amino-7-oxononanoate transaminase (EC 2.6.1.62). Genes: bioA (SAMN06295955_101327, A0A239DM26)
  (8S)-8-amino-7-oxononanoate + S-adenosyl-L-methionine = S-adenosyl-4-methylsulfanyl-2-oxobutanoate + (7R,8S)-7,8-diammoniononanoate [RHEA:16861]

Sub-pathway: biotin from 7,8-diaminononanoate
Step 1 of 2: dethiobiotin synthase (EC 6.3.3.3). Genes: bioD (SAMN06295955_101328, A0A239DL05)
  (7R,8S)-7,8-diammoniononanoate + CO2 + ATP = (4R,5S)-dethiobiotin + ADP + phosphate + 3 H(+) [RHEA:15805]
  (7R,8S)-8-amino-7-(carboxyamino)nonanoate + ATP = (4R,5S)-dethiobiotin + ADP + phosphate + H(+) [RHEA:63684]
Step 2 of 2: biotin synthase (EC 2.8.1.6). Genes: bioB (SAMN06295955_101528, A0A239DZN5)
  (4R,5S)-dethiobiotin + (sulfur carrier)-SH + 2 reduced [2Fe-2S]-[ferredoxin] + 2 S-adenosyl-L-methionine = (sulfur carrier)-H + biotin + 2 5'-deoxyadenosine + 2 L-methionine + 2 oxidized [2Fe-2S]-[ferredoxin] [RHEA:22060]
